S-adenosylmethioninamine biosynthesis in Pan troglodytes

Class: Amine and polyamine biosynthesis. Proteins placed by automatic annotation (unreviewed entries).

Sub-pathway: S-adenosylmethioninamine from S-adenosyl-L-methionine
Step 1 of 1: adenosylmethionine decarboxylase (EC 4.1.1.50). Genes: AMD1 (H2QTK1)
  S-adenosyl-L-methionine + H(+) = S-adenosyl 3-(methylsulfanyl)propylamine + CO2 [RHEA:15981]

Not placed at a step:
Other members. Genes: AMD1 (K7B7Q5)
